Pathway: Lipopolysaccharide biosynthesis - Flavobacterium sediminilitoris
KEGG pathway fsd00540
Organism: Flavobacterium sediminilitoris (Prokaryotes > Bacteria > Bacteroidota > Flavobacterium)
The steps and any description are KEGG's general ones. This genome's genes are matched to them by orthology.
Class: Metabolism > Glycan biosynthesis and metabolism

KDO2-lipid A biosynthesis, Raetz pathway, LpxL-LpxM type (module M00060, partly present)
(1) UDP-N-acetyl-alpha-D-glucosamine => UDP-3-O-(3-hydroxytetradecanoyl)-N-acetylglucosamine. (3R)-3-Hydroxytetradecanoyl-[acyl-carrier protein] + UDP-N-acetyl-alpha-D-glucosamine <=> Acyl-carrier protein + UDP-3-O-(3-hydroxytetradecanoyl)-N-acetylglucosamine (R04567, EC 2.3.1.129). Catalysed by UDP-N-acetylglucosamine acyltransferase: lpxA (LXD69_14595).
(2) UDP-3-O-(3-hydroxytetradecanoyl)-N-acetylglucosamine => UDP-3-O-(3-hydroxytetradecanoyl)-D-glucosamine. UDP-3-O-(3-hydroxytetradecanoyl)-N-acetylglucosamine + H2O <=> UDP-3-O-(3-hydroxytetradecanoyl)-D-glucosamine + Acetate (R04587, EC 3.5.1.108). Catalysed by UDP-3-O-[3-hydroxymyristoyl] N-acetylglucosamine deacetylase / 3-hydroxyacyl-[acyl-carrier-protein] dehydratase: LXD69_14600.
(3) UDP-3-O-(3-hydroxytetradecanoyl)-D-glucosamine => UDP-2,3-bis(3-hydroxytetradecanoyl)glucosamine. UDP-3-O-(3-hydroxytetradecanoyl)-D-glucosamine + (3R)-3-Hydroxytetradecanoyl-[acyl-carrier protein] <=> UDP-2,3-bis(3-hydroxytetradecanoyl)glucosamine + Acyl-carrier protein (R04550, EC 2.3.1.191). Catalysed by UDP-3-O-[3-hydroxymyristoyl] glucosamine N-acyltransferase: LXD69_14585, lpxD (LXD69_14605).
(4) UDP-2,3-bis(3-hydroxytetradecanoyl)glucosamine => Lipid X. UDP-2,3-bis(3-hydroxytetradecanoyl)glucosamine + H2O <=> UMP + Lipid X (R04549, EC 3.6.1.54). Catalysed by UDP-2,3-diacylglucosamine hydrolase: LXD69_04010.
(5) UDP-2,3-bis(3-hydroxytetradecanoyl)glucosamine + Lipid X => Lipid A disaccharide. UDP-2,3-bis(3-hydroxytetradecanoyl)glucosamine + Lipid X <=> UDP + Lipid A disaccharide (R04606, EC 2.4.1.182). Catalysed by lipid-A-disaccharide synthase: lpxB (LXD69_07070).
(6) Lipid A disaccharide => 2,3,2'3'-Tetrakis(3-hydroxytetradecanoyl)-D-glucosaminyl-1,6-beta-D-glucosamine 1,4'-bisphosphate. ATP + Lipid A disaccharide <=> ADP + 2,3,2'3'-Tetrakis(3-hydroxytetradecanoyl)-D-glucosaminyl-1,6-beta-D-glucosamine 1,4'-bisphosphate (R04657, EC 2.7.1.130). Catalysed by tetraacyldisaccharide 4'-kinase: lpxK (LXD69_09345).
(7) 2,3,2'3'-Tetrakis(3-hydroxytetradecanoyl)-D-glucosaminyl-1,6-beta-D-glucosamine 1,4'-bisphosphate => 3-Deoxy-D-manno-octulosonyl-lipid IV(A). 2,3,2'3'-Tetrakis(3-hydroxytetradecanoyl)-D-glucosaminyl-1,6-beta-D-glucosamine 1,4'-bisphosphate + CMP-3-deoxy-D-manno-octulosonate <=> 3-Deoxy-D-manno-octulosonyl-lipid IV(A) + CMP (R04658, EC 2.4.99.12). Catalysed by 3-deoxy-D-manno-octulosonic-acid transferase: LXD69_02655.
(8) 3-Deoxy-D-manno-octulosonyl-lipid IV(A) => KDO2-lipid IVA. 3-Deoxy-D-manno-octulosonyl-lipid IV(A) + CMP-3-deoxy-D-manno-octulosonate <=> KDO2-lipid IVA + CMP (R05074, EC 2.4.99.13). Catalysed by 3-deoxy-D-manno-octulosonic-acid transferase: LXD69_02655.
(9) KDO2-lipid IVA => Lauroyl-KDO2-lipid IV(A). Dodecanoyl-[acyl-carrier protein] + KDO2-lipid IVA <=> Lauroyl-KDO2-lipid IV(A) + Acyl-carrier protein (R05146, EC 2.3.1.241). Catalysed by Kdo2-lipid IVA lauroyltransferase/acyltransferase: LXD69_17145.
(10) Lauroyl-KDO2-lipid IV(A) => KDO2-lipid A. Reaction R05075. No gene is listed for this step.

Further reactions
  Octadecanoyl-[acyl-carrier protein] + H. pylori KDO2-lipid IVA <=> Stearoyl-KDO2-lipid IVA + Acyl-carrier protein (R12193, EC 2.3.1.-). Catalysed by Kdo2-lipid IVA lauroyltransferase/acyltransferase: LXD69_17145.
  3-Deoxy-D-manno-octulosonyl-lipid IV(A) + CMP-3-deoxy-D-manno-octulosonate <=> Di[3-deoxy-D-manno-octulosonyl]-lipid IV(A) + CMP (R06285, EC 2.4.99.13). Catalysed by 3-deoxy-D-manno-octulosonic-acid transferase: LXD69_02655.
